A KEGG organism pathway
Organism: Candidatus Tachikawaea gelatinosa (Prokaryotes > Bacteria > Enterobacteria > Tachikawaea)
Derived from the reference map by orthology, which does not show that the pathway is active here.
Only part of this genome's gene assignments is listed here.

Reactions
- L-Aspartate => 4-Phospho-L-aspartate. ATP + L-Aspartate <=> ADP + 4-Phospho-L-aspartate (R00480, EC 2.7.2.4). Catalysed by aspartate kinase: lysC (TGUWTKB_6200); bifunctional aspartokinase / homoserine dehydrogenase 1: thrA (TGUWTKB_5640).
- Sulfate => Adenylyl sulfate. ATP + Sulfate <=> Diphosphate + Adenylyl sulfate (R00529, EC 2.7.7.4). Catalysed by sulfate adenylyltransferase subunit 1: cysN (TGUWTKB_2980); sulfate adenylyltransferase subunit 2: cysD (TGUWTKB_2990).
- Pyruvate + L-Aspartate 4-semialdehyde => (2S,4S)-4-Hydroxy-2,3,4,5-tetrahydrodipicolinate. L-Aspartate 4-semialdehyde + Pyruvate <=> (2S,4S)-4-Hydroxy-2,3,4,5-tetrahydrodipicolinate + H2O (R10147, EC 4.3.3.7). Catalysed by 4-hydroxy-tetrahydrodipicolinate synthase: dapA (TGUWTKB_5960).
- (2S,4S)-4-Hydroxy-2,3,4,5-tetrahydrodipicolinate => 2,3,4,5-Tetrahydrodipicolinate. 2,3,4,5-Tetrahydrodipicolinate + NAD+ + H2O <=> (2S,4S)-4-Hydroxy-2,3,4,5-tetrahydrodipicolinate + NADH + H+ (R04198, EC 1.17.1.8). Catalysed by 4-hydroxy-tetrahydrodipicolinate reductase: dapB (TGUWTKB_5730).
- (2S,4S)-4-Hydroxy-2,3,4,5-tetrahydrodipicolinate => 2,3,4,5-Tetrahydrodipicolinate. 2,3,4,5-Tetrahydrodipicolinate + NADP+ + H2O <=> (2S,4S)-4-Hydroxy-2,3,4,5-tetrahydrodipicolinate + NADPH + H+ (R04199, EC 1.17.1.8). Catalysed by 4-hydroxy-tetrahydrodipicolinate reductase: dapB.

Other genes on the map
- asd (TGUWTKB_2380): aspartate-semialdehyde dehydrogenase [K00133; EC 1.2.1.11]

The pathway described above: Monobactam biosynthesis - Candidatus Tachikawaea gelatinosa
KEGG pathway sbw00261
Class: Metabolism > Biosynthesis of other secondary metabolites
